EMBL GEMs Streptococcus halotolerans HTS9: Pyrimidine metabolism
Organism: Streptococcus halotolerans HTS9
4 reactions and 3 genes.
The model file names no subsystems; reactions are grouped by the subsystem or pathway that their identifiers have in BiGG, VMH, KEGG or MetaCyc, so a group may be only a fragment of its pathway.

- DCMP + H+ + H2O <-> DUMP + Ammonium in the cytosol. DCMP deaminase (EC 3.5.4.12), encoded by WP_062711752.1.
- Cytosine + Alpha-D-Ribose 1-phosphate -> Cytidine + Phosphate in the cytosol. Pyrimidine-nucleoside phosphorylase (cytosine) (EC 2.4.2.2), encoded by WP_062708482.1.
- Cytidine + ITP -> CMP + H+ + IDP in the cytosol. ITP:cytidine 5'-phosphotransferase (EC 2.7.1.48), encoded by WP_062707679.1.
- ITP + Uridine -> H+ + IDP + UMP in the cytosol. Uridine kinase (ITP:Uridine) (EC 2.7.1.48), encoded by WP_062707679.1.